Spermidine biosynthesis in Amphibacillus marinus

Class: Amine and polyamine biosynthesis. Proteins placed by automatic annotation (unreviewed entries).

Sub-pathway: spermidine from putrescine
Step 1 of 1: spermidine synthase (EC 2.5.1.16). Genes: speE (SAMN04488134_10561, A0A1H8MZD6)
  S-adenosyl 3-(methylsulfanyl)propylamine + putrescine = S-methyl-5'-thioadenosine + spermidine + H(+) [RHEA:12721]
